Organism: Flavivirga rizhaonensis. Proteins placed by automatic annotation (unreviewed entries).

Sub-pathway: 3-deoxy-D-manno-octulosonate from D-ribulose 5-phosphate
Step 2 of 3: 3-deoxy-8-phosphooctulonate synthase (EC 2.5.1.55). Genes: EM932_10375 (A0A4S1DXA6)
  D-arabinose 5-phosphate + phosphoenolpyruvate + H2O = 3-deoxy-alpha-D-manno-2-octulosonate-8-phosphate + phosphate [RHEA:14053]

Pathway: 3-deoxy-D-manno-octulosonate biosynthesis (carbohydrate biosynthesis) in Flavivirga rizhaonensis.
